EMBL GEMs Haemophilus felis CCUG 31170: Cell Envelope Biosynthesis
Organism: Haemophilus felis CCUG 31170
109 reactions and 29 genes.
The model file names no subsystems; reactions are grouped by the subsystem or pathway that their identifiers have in BiGG, VMH, KEGG or MetaCyc, so a group may be only a fragment of its pathway.

1. 3-oxoacyl-[acyl-carrier-protein] reductase (n-C4:0) (3OAR40), EC 1.1.1.100
   Acetoacetyl-ACP + H+ + NADPH ⇌ (3R)-3-Hydroxyacyl-[acyl-carrier protein] + NADP+  (cytosol)
   Genes: WP_078238788.1

2. 3-hydroxyacyl-[acyl-carrier-protein] dehydratase (n-C4:0) (3HAD40), EC 4.2.1.58
   (3R)-3-Hydroxyacyl-[acyl-carrier protein] → But-2-enoyl-[acyl-carrier protein] + H2O  (cytosol)
   Genes: WP_078239096.1 or WP_078239656.1

3. Enoyl-[acyl-carrier-protein] reductase (NADH) (n-C4:0) (EAR40x), EC 2.3.1.-
   But-2-enoyl-[acyl-carrier protein] + H+ + NADH → Butyryl-ACP (n-C4:0ACP) + NAD+  (cytosol)
   Genes: WP_078240205.1

4. 3-oxoacyl-[acyl-carrier-protein] synthase (n-C6:0) (3OAS60), EC 2.3.1.86
   Butyryl-ACP (n-C4:0ACP) + H+ + Malonyl-[acyl-carrier protein] → 3-Oxohexanoyl-[acyl-carrier protein] + Acyl carrier protein + CO2  (cytosol)
   Genes: WP_078239861.1 or WP_078239872.1 or WP_078239876.1 or WP_078240214.1

5. 3-oxoacyl-[acyl-carrier-protein] reductase (n-C6:0) (3OAR60), EC 2.3.1.86
   3-Oxohexanoyl-[acyl-carrier protein] + H+ + NADPH ⇌ (R)-3-Hydroxyhexanoyl-[acyl-carrier protein] + NADP+  (cytosol)
   Genes: WP_078238788.1

6. 3-hydroxyacyl-[acyl-carrier-protein] dehydratase (n-C6:0) (3HAD60), EC 4.2.1.59
   (R)-3-Hydroxyhexanoyl-[acyl-carrier protein] → H2O + Trans-Hex-2-enoyl-[acyl-carrier protein]  (cytosol)
   Genes: WP_078239096.1 or WP_078239656.1

7. Enoyl-[acyl-carrier-protein] reductase (NADH) (n-C6:0) (EAR60x), EC 2.3.1.-
   H+ + NADH + Trans-Hex-2-enoyl-[acyl-carrier protein] → Hexanoyl-ACP (n-C6:0ACP) + NAD+  (cytosol)
   Genes: WP_078240205.1

8. 3-oxoacyl-[acyl-carrier-protein] synthase (n-C8:0) (3OAS80), EC 2.3.1.86
   H+ + Hexanoyl-ACP (n-C6:0ACP) + Malonyl-[acyl-carrier protein] → 3-Oxooctanoyl-[acyl-carrier protein] + Acyl carrier protein + CO2  (cytosol)
   Genes: WP_078239861.1 or WP_078239872.1 or WP_078239876.1 or WP_078240214.1

9. 3-oxoacyl-[acyl-carrier-protein] reductase (n-C8:0) (3OAR80), EC 2.3.1.86
   3-Oxooctanoyl-[acyl-carrier protein] + H+ + NADPH ⇌ (R)-3-Hydroxyoctanoyl-[acyl-carrier protein] + NADP+  (cytosol)
   Genes: WP_078238788.1

10. 3-hydroxyacyl-[acyl-carrier-protein] dehydratase (n-C8:0) (3HAD80), EC 4.2.1.59
   (R)-3-Hydroxyoctanoyl-[acyl-carrier protein] → H2O + Trans-Oct-2-enoyl-[acyl-carrier protein]  (cytosol)
   Genes: WP_078239096.1 or WP_078239656.1

11. Enoyl-[acyl-carrier-protein] reductase (NADH) (n-C8:0) (EAR80x), EC 2.3.1.-
   H+ + NADH + Trans-Oct-2-enoyl-[acyl-carrier protein] → NAD+ + Octanoyl-ACP (n-C8:0ACP)  (cytosol)
   Genes: WP_078240205.1

12. 3-oxoacyl-[acyl-carrier-protein] synthase (n-C10:0) (3OAS100), EC 2.3.1.86
   H+ + Malonyl-[acyl-carrier protein] + Octanoyl-ACP (n-C8:0ACP) → 3-Oxodecanoyl-[acyl-carrier protein] + Acyl carrier protein + CO2  (cytosol)
   Genes: WP_078239861.1 or WP_078239872.1 or WP_078239876.1 or WP_078240214.1

13. 3-oxoacyl-[acyl-carrier-protein] reductase (n-C10:0) (3OAR100), EC 2.3.1.86
   3-Oxodecanoyl-[acyl-carrier protein] + H+ + NADPH ⇌ (R)-3-Hydroxydecanoyl-[acyl-carrier protein] + NADP+  (cytosol)
   Genes: WP_078238788.1

14. 3-hydroxyacyl-[acyl-carrier-protein] dehydratase (n-C10:0) (3HAD100), EC 4.2.1.59
   (R)-3-Hydroxydecanoyl-[acyl-carrier protein] → H2O + Trans-Dec-2-enoyl-[acyl-carrier protein]  (cytosol)
   Genes: WP_078239096.1 or WP_078239656.1

15. Enoyl-[acyl-carrier-protein] reductase (NADH) (n-C10:0) (EAR100x), EC 2.3.1.-
   H+ + NADH + Trans-Dec-2-enoyl-[acyl-carrier protein] → Decanoyl-ACP (n-C10:0ACP) + NAD+  (cytosol)
   Genes: WP_078240205.1

16. 3-oxoacyl-[acyl-carrier-protein] synthase (n-C12:0) (3OAS120), EC 2.3.1.86
   Decanoyl-ACP (n-C10:0ACP) + H+ + Malonyl-[acyl-carrier protein] → 3-Oxododecanoyl-[acyl-carrier protein] + Acyl carrier protein + CO2  (cytosol)
   Genes: WP_078239861.1 or WP_078239872.1 or WP_078239876.1 or WP_078240214.1

17. 3-oxoacyl-[acyl-carrier-protein] reductase (n-C12:0) (3OAR120), EC 2.3.1.86
   3-Oxododecanoyl-[acyl-carrier protein] + H+ + NADPH ⇌ (R)-3-Hydroxydodecanoyl-[acyl-carrier protein] + NADP+  (cytosol)
   Genes: WP_078238788.1

18. 3-hydroxyacyl-[acyl-carrier-protein] dehydratase (n-C12:0) (3HAD120), EC 4.2.1.59
   (R)-3-Hydroxydodecanoyl-[acyl-carrier protein] → H2O + Trans-Dodec-2-enoyl-[acyl-carrier protein]  (cytosol)
   Genes: WP_078239096.1 or WP_078239656.1

19. Enoyl-[acyl-carrier-protein] reductase (NADH) (n-C12:0) (EAR120x), EC 2.3.1.-
   H+ + NADH + Trans-Dodec-2-enoyl-[acyl-carrier protein] → Dodecanoyl-ACP (n-C12:0ACP) + NAD+  (cytosol)
   Genes: WP_078240205.1

20. 3-oxoacyl-[acyl-carrier-protein] synthase (n-C14:0) (3OAS140), EC 2.3.1.86
   Dodecanoyl-ACP (n-C12:0ACP) + H+ + Malonyl-[acyl-carrier protein] → 3-Oxotetradecanoyl-[acyl-carrier protein] + Acyl carrier protein + CO2  (cytosol)
   Genes: WP_078239861.1 or WP_078239872.1 or WP_078239876.1 or WP_078240214.1

21. 3-oxoacyl-[acyl-carrier-protein] reductase (n-C14:0) (3OAR140), EC 2.3.1.86
   3-Oxotetradecanoyl-[acyl-carrier protein] + H+ + NADPH ⇌ (R)-3-Hydroxytetradecanoyl-[acyl-carrier protein] + NADP+  (cytosol)
   Genes: WP_078238788.1

22. 3-hydroxyacyl-[acyl-carrier-protein] dehydratase (n-C14:0) (3HAD140), EC 4.2.1.59
   (R)-3-Hydroxytetradecanoyl-[acyl-carrier protein] → H2O + Trans-Tetradec-2-enoyl-[acyl-carrier protein]  (cytosol)
   Genes: WP_078239096.1 or WP_078239656.1

23. Enoyl-[acyl-carrier-protein] reductase (NADH) (n-C14:0) (EAR140x), EC 2.3.1.-
   H+ + NADH + Trans-Tetradec-2-enoyl-[acyl-carrier protein] → Myristoyl-ACP (n-C14:0ACP) + NAD+  (cytosol)
   Genes: WP_078240205.1

24. 3-oxoacyl-[acyl-carrier-protein] synthase (n-C16:0) (3OAS160), EC 2.3.1.86
   H+ + Malonyl-[acyl-carrier protein] + Myristoyl-ACP (n-C14:0ACP) → 3-Oxohexadecanoyl-[acyl-carrier protein] + Acyl carrier protein + CO2  (cytosol)
   Genes: WP_078239861.1 or WP_078239872.1 or WP_078239876.1 or WP_078240214.1

25. 3-oxoacyl-[acyl-carrier-protein] reductase (n-C16:0) (3OAR160), EC 2.3.1.86
   3-Oxohexadecanoyl-[acyl-carrier protein] + H+ + NADPH ⇌ R-3-hydroxypalmitoyl-[acyl-carrier protein] + NADP+  (cytosol)
   Genes: WP_078238788.1

26. 3-hydroxyacyl-[acyl-carrier-protein] dehydratase (n-C16:0) (3HAD160), EC 4.2.1.59
   R-3-hydroxypalmitoyl-[acyl-carrier protein] → H2O + Trans-Hexadec-2-enoyl-[acyl-carrier protein]  (cytosol)
   Genes: WP_078239096.1 or WP_078239656.1

27. Enoyl-[acyl-carrier-protein] reductase (NADH) (n-C16:0) (EAR160x), EC 1.3.1.9
   H+ + NADH + Trans-Hexadec-2-enoyl-[acyl-carrier protein] → NAD+ + Palmitoyl-ACP (n-C16:0ACP)  (cytosol)
   Genes: WP_078240205.1

28. 3-oxoacyl-[acyl-carrier-protein] synthase (n-C18:0) (3OAS180), EC 2.3.1.41
   H+ + Malonyl-[acyl-carrier protein] + Palmitoyl-ACP (n-C16:0ACP) → 3-Oxooctadecanoyl-[acyl-carrier protein] + Acyl carrier protein + CO2  (cytosol)
   Genes: WP_078239861.1 or WP_078239872.1 or WP_078239876.1 or WP_078240214.1

29. 3-oxoacyl-[acyl-carrier-protein] reductase (n-C18:0) (3OAR180), EC 1.1.1.100
   3-Oxooctadecanoyl-[acyl-carrier protein] + H+ + NADPH ⇌ (R)-3-Hydroxyoctadecanoyl-[acyl-carrier protein] + NADP+  (cytosol)
   Genes: WP_078238788.1

30. 3-hydroxyacyl-[acyl-carrier-protein] dehydratase (n-C18:0) (3HAD180), EC 4.2.1.61
   (R)-3-Hydroxyoctadecanoyl-[acyl-carrier protein] → H2O + Trans-octadec-2-enoyl-[acyl-carrier protein]  (cytosol)
   Genes: WP_078239096.1 or WP_078239656.1

31. Enoyl-[acyl-carrier-protein] reductase (NADH) (n-C18:0) (EAR180x), EC 1.3.1.9
   H+ + NADH + Trans-octadec-2-enoyl-[acyl-carrier protein] → NAD+ + Octadecanoyl-ACP (n-C18:0ACP)  (cytosol)
   Genes: WP_078240205.1

32. Enoyl-[acyl-carrier-protein] reductase (NADPH) (n-C18:0) (EAR180y), EC 1.3.1.10
   H+ + NADPH + Trans-octadec-2-enoyl-[acyl-carrier protein] → NADP+ + Octadecanoyl-ACP (n-C18:0ACP)  (cytosol)
   Genes: WP_078240205.1

33. Acyl-[acyl-carrier-protein] synthetase (n-C14:0) (AACPS1), EC 6.2.1.20
   Acyl carrier protein + ATP + Tetradecanoate (n-C14:0) → AMP + Myristoyl-ACP (n-C14:0ACP) + Diphosphate  (cytosol)

34. Acyl-[acyl-carrier-protein] synthetase  (n-C14:1) (AACPS2), EC 6.2.1.20
   Acyl carrier protein + ATP + Tetradecenoate (n-C14:1) → AMP + Diphosphate + Cis-tetradec-7-enoyl-[acyl-carrier protein] (n-C14:1)  (cytosol)

35. 3-oxoacyl-[acyl-carrier-protein] synthase (n-C16:1) (3OAS161), EC 2.3.1.41
   H+ + Malonyl-[acyl-carrier protein] + Cis-tetradec-7-enoyl-[acyl-carrier protein] (n-C14:1) → 3-oxo-cis-palm-9-eoyl-[acyl-carrier protein] + Acyl carrier protein + CO2  (cytosol)
   Genes: WP_078239861.1 or WP_078239872.1 or WP_078239876.1 or WP_078240214.1

36. 3-oxoacyl-[acyl-carrier-protein] reductase (n-C16:1) (3OAR161), EC 1.1.1.100
   3-oxo-cis-palm-9-eoyl-[acyl-carrier protein] + H+ + NADPH → (R)-3-hydroxy-cis-palm-9-eoyl-[acyl-carrier protein] + NADP+  (cytosol)
   Genes: WP_078238788.1

37. 3-hydroxyacyl-[acyl-carrier-protein] dehydratase (n-C16:1) (3HAD161), EC 4.2.1.61
   (R)-3-hydroxy-cis-palm-9-eoyl-[acyl-carrier protein] → H2O + Trans-3-cis-9-palmitoleoyl-[acyl-carrier protein]  (cytosol)
   Genes: WP_078239096.1 or WP_078239656.1

38. Enoyl-[acyl-carrier-protein] reductase (NADH) (n-C16:1) (EAR161x), EC 1.3.1.9
   H+ + NADH + Trans-3-cis-9-palmitoleoyl-[acyl-carrier protein] → Cis-hexadec-9-enoyl-[acyl-carrier protein] (n-C16:1) + NAD+  (cytosol)
   Genes: WP_078240205.1

39. 3-oxoacyl-[acyl-carrier-protein] synthase (n-C18:1) (3OAS181), EC 2.3.1.179
   H+ + Cis-hexadec-9-enoyl-[acyl-carrier protein] (n-C16:1) + Malonyl-[acyl-carrier protein] → 3-oxo-cis-vacc-11-enoyl-[acyl-carrier protein] + Acyl carrier protein + CO2  (cytosol)
   Genes: WP_078239861.1 or WP_078239872.1 or WP_078239876.1 or WP_078240214.1

40. 3-oxoacyl-[acyl-carrier-protein] reductase (n-C18:1) (3OAR181), EC 1.1.1.100
   3-oxo-cis-vacc-11-enoyl-[acyl-carrier protein] + H+ + NADPH → (R)-3-hydroxy-cis-vacc-11-enoyl-[acyl-carrier protein] + NADP+  (cytosol)
   Genes: WP_078238788.1

41. 3-hydroxyacyl-[acyl-carrier-protein] dehydratase (n-C18:1) (3HAD181), EC 4.2.1.61
   (R)-3-hydroxy-cis-vacc-11-enoyl-[acyl-carrier protein] → H2O + Trans-3-cis-11-vacceoyl-[acyl-carrier protein]  (cytosol)
   Genes: WP_078239096.1 or WP_078239656.1

42. Enoyl-[acyl-carrier-protein] reductase (NADH) (n-C18:1) (EAR181x), EC 1.3.1.9
   H+ + NADH + Trans-3-cis-11-vacceoyl-[acyl-carrier protein] → NAD+ + Cis-octadec-11-enoyl-[acyl-carrier protein] (n-C18:1)  (cytosol)
   Genes: WP_078240205.1

43. Enoyl-[acyl-carrier-protein] reductase (NADPH) (n-C18:1) (EAR181y), EC 1.3.1.10
   H+ + NADPH + Trans-3-cis-11-vacceoyl-[acyl-carrier protein] → NADP+ + Cis-octadec-11-enoyl-[acyl-carrier protein] (n-C18:1)  (cytosol)
   Genes: WP_078240205.1

44. Acyl-[acyl-carrier-protein] synthetase  (n-C16:0) (AACPS3), EC 6.2.1.20
   Acyl carrier protein + ATP + Hexadecanoate (n-C16:0) → AMP + Palmitoyl-ACP (n-C16:0ACP) + Diphosphate  (cytosol)

45. Acyl-[acyl-carrier-protein] synthetase  (n-C16:1) (AACPS4)
   Acyl carrier protein + ATP + Hexadecenoate (n-C16:1) → AMP + Cis-hexadec-9-enoyl-[acyl-carrier protein] (n-C16:1) + Diphosphate  (cytosol)

46. Acyl-[acyl-carrier-protein] synthetase  (n-C18:1) (AACPS5)
   Acyl carrier protein + ATP + Octadecenoate (n-C18:1) → AMP + Cis-octadec-11-enoyl-[acyl-carrier protein] (n-C18:1) + Diphosphate  (cytosol)

47. Acyl-[acyl-carrier-protein] synthetase  (n-C12:0) (AACPS7), EC 6.2.1.
   Acyl carrier protein + ATP + Dodecanoate (n-C12:0) → AMP + Dodecanoyl-ACP (n-C12:0ACP) + Diphosphate  (cytosol)

48. Enoyl-[acyl-carrier-protein] reductase (NADPH) (n-C16:1) (EAR161y), EC 1.3.1.10
   H+ + NADPH + Trans-3-cis-9-palmitoleoyl-[acyl-carrier protein] → Cis-hexadec-9-enoyl-[acyl-carrier protein] (n-C16:1) + NADP+  (cytosol)
   Genes: WP_078240205.1

49. Enoyl-[acyl-carrier-protein] reductase (NADPH) (n-C16:0) (EAR160y), EC 1.3.1.10
   H+ + NADPH + Trans-Hexadec-2-enoyl-[acyl-carrier protein] → NADP+ + Palmitoyl-ACP (n-C16:0ACP)  (cytosol)
   Genes: WP_078240205.1

50. Enoyl-[acyl-carrier-protein] reductase (NADPH) (n-C14:0) (EAR140y), EC 2.3.1.86
   H+ + NADPH + Trans-Tetradec-2-enoyl-[acyl-carrier protein] → Myristoyl-ACP (n-C14:0ACP) + NADP+  (cytosol)
   Genes: WP_078240205.1

51. Enoyl-[acyl-carrier-protein] reductase (NADPH) (n-C12:0) (EAR120y), EC 2.3.1.86
   H+ + NADPH + Trans-Dodec-2-enoyl-[acyl-carrier protein] → Dodecanoyl-ACP (n-C12:0ACP) + NADP+  (cytosol)
   Genes: WP_078240205.1

52. Enoyl-[acyl-carrier-protein] reductase (NADPH) (n-C10:0) (EAR100y), EC 2.3.1.86
   H+ + NADPH + Trans-Dec-2-enoyl-[acyl-carrier protein] → Decanoyl-ACP (n-C10:0ACP) + NADP+  (cytosol)
   Genes: WP_078240205.1

53. Trans-2-decenoyl-ACP isomerase (T2DECAI)
   Trans-Dec-2-enoyl-[acyl-carrier protein] ⇌ Cis-dec-3-enoyl-[acyl-carrier protein] (n-C10:1)  (cytosol)
   Genes: WP_078239656.1

54. 3-oxoacyl-[acyl-carrier-protein] synthase (n-C12:1) (3OAS121), EC 2.3.1.41
   Cis-dec-3-enoyl-[acyl-carrier protein] (n-C10:1) + H+ + Malonyl-[acyl-carrier protein] → 3-oxo-cis-dodec-5-enoyl-[acyl-carrier protein] + Acyl carrier protein + CO2  (cytosol)
   Genes: WP_078239861.1 or WP_078239872.1 or WP_078239876.1 or WP_078240214.1

55. 3-oxoacyl-[acyl-carrier-protein] reductase (n-C12:1) (3OAR121), EC 1.1.1.100
   3-oxo-cis-dodec-5-enoyl-[acyl-carrier protein] + H+ + NADPH → (R)-3-hydroxy-cis-dodec-5-enoyl-[acyl-carrier protein] + NADP+  (cytosol)
   Genes: WP_078238788.1

56. 3-hydroxyacyl-[acyl-carrier-protein] dehydratase (n-C12:1) (3HAD121), EC 4.2.1.61
   (R)-3-hydroxy-cis-dodec-5-enoyl-[acyl-carrier protein] → H2O + Trans-3-cis-5-dodecenoyl-[acyl-carrier protein]  (cytosol)
   Genes: WP_078239096.1 or WP_078239656.1

57. Enoyl-[acyl-carrier-protein] reductase (NADH) (n-C12:1) (EAR121x), EC 1.3.1.9
   H+ + NADH + Trans-3-cis-5-dodecenoyl-[acyl-carrier protein] → Cis-dodec-5-enoyl-[acyl-carrier protein] (n-C12:1) + NAD+  (cytosol)
   Genes: WP_078240205.1

58. 3-oxoacyl-[acyl-carrier-protein] synthase (n-C14:1) (3OAS141), EC 2.3.1.41
   Cis-dodec-5-enoyl-[acyl-carrier protein] (n-C12:1) + H+ + Malonyl-[acyl-carrier protein] → 3-oxo-cis-myristol-7-eoyl-[acyl-carrier protein] + Acyl carrier protein + CO2  (cytosol)
   Genes: WP_078239861.1 or WP_078239872.1 or WP_078239876.1 or WP_078240214.1

59. 3-oxoacyl-[acyl-carrier-protein] reductase (n-C14:1) (3OAR141), EC 1.1.1.100
   3-oxo-cis-myristol-7-eoyl-[acyl-carrier protein] + H+ + NADPH → (R)-3-hydroxy-cis-myristol-7-eoyl-[acyl-carrier protein] + NADP+  (cytosol)
   Genes: WP_078238788.1

60. 3-hydroxyacyl-[acyl-carrier-protein] dehydratase (n-C14:1) (3HAD141), EC 4.2.1.61
   (R)-3-hydroxy-cis-myristol-7-eoyl-[acyl-carrier protein] → H2O + Trans-3-cis-7-myristoleoyl-[acyl-carrier protein]  (cytosol)
   Genes: WP_078239096.1 or WP_078239656.1

61. Enoyl-[acyl-carrier-protein] reductase (NADH) (n-C14:1) (EAR141x), EC 1.3.1.9
   H+ + NADH + Trans-3-cis-7-myristoleoyl-[acyl-carrier protein] → NAD+ + Cis-tetradec-7-enoyl-[acyl-carrier protein] (n-C14:1)  (cytosol)
   Genes: WP_078240205.1

62. Enoyl-[acyl-carrier-protein] reductase (NADPH) (n-C14:1) (EAR141y), EC 1.3.1.10
   H+ + NADPH + Trans-3-cis-7-myristoleoyl-[acyl-carrier protein] → NADP+ + Cis-tetradec-7-enoyl-[acyl-carrier protein] (n-C14:1)  (cytosol)
   Genes: WP_078240205.1

63. Enoyl-[acyl-carrier-protein] reductase (NADPH) (n-C12:1) (EAR121y), EC 1.3.1.10
   H+ + NADPH + Trans-3-cis-5-dodecenoyl-[acyl-carrier protein] → Cis-dodec-5-enoyl-[acyl-carrier protein] (n-C12:1) + NADP+  (cytosol)
   Genes: WP_078240205.1

64. Enoyl-[acyl-carrier-protein] reductase (NADPH) (n-C8:0) (EAR80y), EC 2.3.1.86
   H+ + NADPH + Trans-Oct-2-enoyl-[acyl-carrier protein] → NADP+ + Octanoyl-ACP (n-C8:0ACP)  (cytosol)
   Genes: WP_078240205.1

65. Enoyl-[acyl-carrier-protein] reductase (NADPH) (n-C6:0) (EAR60y), EC 2.3.1.86
   H+ + NADPH + Trans-Hex-2-enoyl-[acyl-carrier protein] → Hexanoyl-ACP (n-C6:0ACP) + NADP+  (cytosol)
   Genes: WP_078240205.1

66. Enoyl-[acyl-carrier-protein] reductase (NADPH) (n-C4:0) (EAR40y), EC 2.3.1.86
   But-2-enoyl-[acyl-carrier protein] + H+ + NADPH → Butyryl-ACP (n-C4:0ACP) + NADP+  (cytosol)
   Genes: WP_078240205.1

67. D-alanine-D-alanine ligase (reversible) (ALAALAr), EC 6.3.2.4
   2 D-Alanine + ATP ⇌ ADP + D-Alanyl-D-alanine + H+ + Phosphate  (cytosol)
   Genes: WP_078238760.1

68. UDP-N-acetylmuramoyl-L-alanyl-D-glutamyl-meso-2,6-diaminopimeloyl-D-alanyl-D-alanine synthetase (UGMDDS), EC 6.3.2.10
   D-Alanyl-D-alanine + ATP + UDP-N-acetylmuramoyl-L-alanyl-D-gamma-glutamyl-meso-2,6-diaminopimelate → ADP + H+ + Phosphate + UDP-N-acetylmuramoyl-L-alanyl-D-glutamyl-meso-2,6-diaminopimeloyl-D-alanyl-D-alanine  (cytosol)
   Genes: WP_078238766.1

69. Phospho-N-acetylmuramoyl-pentapeptide-transferase (meso-2,6-diaminopimelate) (PAPPT3), EC 2.7.8.13
   Undecaprenyl phosphate + UDP-N-acetylmuramoyl-L-alanyl-D-glutamyl-meso-2,6-diaminopimeloyl-D-alanyl-D-alanine → Undecaprenyl-diphospho-N-acetylmuramoyl-L-alanyl-D-glutamyl-meso-2,6-diaminopimeloyl-D-alanyl-D-alanine + UMP  (cytosol)
   Genes: WP_078238765.1

70. UDP-N-acetylglucosamine-N-acetylmuramyl-(pentapeptide)pyrophosphoryl-undecaprenol N-acetylglucosamine transferase (UAGPT3), EC 2.4.1.227
   UDP-N-acetyl-D-glucosamine + Undecaprenyl-diphospho-N-acetylmuramoyl-L-alanyl-D-glutamyl-meso-2,6-diaminopimeloyl-D-alanyl-D-alanine → H+ + Undecaprenyl-diphospho-N-acetylmuramoyl-(N-acetylglucosamine)-L-ala-D-glu-meso-2,6-diaminopimeloyl-D-ala-D-ala + UDP  (cytosol)
   Genes: WP_078238762.1

71. Ethanolamine ammonia-lyase (ETHAAL), EC 4.3.1.7
   Ethanolamine → Acetaldehyde + Ammonium  (cytosol)

72. Fatty-acid-CoA ligase (decanoate transport via vectoral Co-A coupling) (FACOAL100t2pp)
   ATP [cytosol] + CoA [cytosol] + Decanoate (n-C10:0) [periplasm] + H+ [periplasm] → AMP [cytosol] + Decanoyl-CoA (n-C10:0CoA) [cytosol] + H+ [cytosol] + Diphosphate [cytosol]
   Genes: WP_078240714.1

73. Fatty-acid-CoA thioesterase (decanoate) (FACOAE100), EC 3.1.2.2
   Decanoyl-CoA (n-C10:0CoA) + H2O → CoA + Decanoate (n-C10:0) + H+  (cytosol)
   Genes: WP_078239117.1

74. Fatty-acid-CoA ligase (dodecanoate transport via vectoral Co-A coupling) (FACOAL120t2pp)
   ATP [cytosol] + CoA [cytosol] + Dodecanoate (n-C12:0) [periplasm] + H+ [periplasm] → AMP [cytosol] + Dodecanoyl-CoA (n-C12:0CoA) [cytosol] + H+ [cytosol] + Diphosphate [cytosol]
   Genes: WP_078240714.1

75. Fatty-acid-CoA thioesterase (dodecanoate) (FACOAE120), EC 3.1.2.2
   Dodecanoyl-CoA (n-C12:0CoA) + H2O → CoA + Dodecanoate (n-C12:0) + H+  (cytosol)
   Genes: WP_078239117.1

76. Fatty-acid-CoA ligase (tetradecanoate transport via vectoral Co-A coupling) (FACOAL140t2pp)
   ATP [cytosol] + CoA [cytosol] + H+ [periplasm] + Tetradecanoate (n-C14:0) [periplasm] → AMP [cytosol] + H+ [cytosol] + Diphosphate [cytosol] + Tetradecanoyl-CoA (n-C14:0CoA) [cytosol]
   Genes: WP_078240714.1

77. Fatty-acid-CoA thioesterase (tetradecanoate) (FACOAE140), EC 3.1.2.2
   H2O + Tetradecanoyl-CoA (n-C14:0CoA) → CoA + H+ + Tetradecanoate (n-C14:0)  (cytosol)
   Genes: WP_078239117.1 or WP_078240616.1

78. Fatty-acid-CoA ligase (tetradecenoate transport via vectoral Co-A coupling) (FACOAL141t2pp)
   ATP [cytosol] + CoA [cytosol] + H+ [periplasm] + Tetradecenoate (n-C14:1) [periplasm] → AMP [cytosol] + H+ [cytosol] + Diphosphate [cytosol] + Tetradecenoyl-CoA (n-C14:1CoA) [cytosol]
   Genes: WP_078240714.1

79. Fatty-acid-CoA thioesterase (tetradecenoate) (FACOAE141)
   H2O + Tetradecenoyl-CoA (n-C14:1CoA) → CoA + H+ + Tetradecenoate (n-C14:1)  (cytosol)
   Genes: WP_078239117.1

80. Fatty-acid-CoA ligase (hexadecanoate transport via vectoral Co-A coupling) (FACOAL160t2pp)
   ATP [cytosol] + CoA [cytosol] + H+ [periplasm] + Hexadecanoate (n-C16:0) [periplasm] → AMP [cytosol] + H+ [cytosol] + Palmitoyl-CoA (n-C16:0CoA) [cytosol] + Diphosphate [cytosol]
   Genes: WP_078240714.1

81. Fatty-acid-CoA thioesterase (hexadecanoate) (FACOAE160), EC 3.1.2.22
   H2O + Palmitoyl-CoA (n-C16:0CoA) → CoA + H+ + Hexadecanoate (n-C16:0)  (cytosol)
   Genes: WP_078239117.1 or WP_078240616.1

82. Fatty-acid-CoA ligase (hexadecenoate transport via vectoral Co-A coupling) (FACOAL161t2pp)
   ATP [cytosol] + CoA [cytosol] + H+ [periplasm] + Hexadecenoate (n-C16:1) [periplasm] → AMP [cytosol] + H+ [cytosol] + Hexadecenoyl-CoA (n-C16:1CoA) [cytosol] + Diphosphate [cytosol]
   Genes: WP_078240714.1

83. Fatty-acid-CoA thioesterase (hexadecenoate) (FACOAE161)
   H2O + Hexadecenoyl-CoA (n-C16:1CoA) → CoA + H+ + Hexadecenoate (n-C16:1)  (cytosol)
   Genes: WP_078239117.1 or WP_078240616.1

84. Fatty-acid-CoA ligase (octadecanoate transport via vectoral Co-A coupling) (FACOAL180t2pp)
   ATP [cytosol] + CoA [cytosol] + H+ [periplasm] + Octadecanoate (n-C18:0) [periplasm] → AMP [cytosol] + H+ [cytosol] + Diphosphate [cytosol] + Stearoyl-CoA (n-C18:0CoA) [cytosol]
   Genes: WP_078240714.1

85. Fatty-acid-CoA thioesterase (octadecanoate) (FACOAE180), EC 3.1.2.2
   H2O + Stearoyl-CoA (n-C18:0CoA) → CoA + H+ + Octadecanoate (n-C18:0)  (cytosol)
   Genes: WP_078239117.1

86. Fatty-acid-CoA ligase (octadecenoate transport via vectoral Co-A coupling) (FACOAL181t2pp)
   ATP [cytosol] + CoA [cytosol] + H+ [periplasm] + Octadecenoate (n-C18:1) [periplasm] → AMP [cytosol] + H+ [cytosol] + Octadecenoyl-CoA (n-C18:1CoA) [cytosol] + Diphosphate [cytosol]
   Genes: WP_078240714.1

87. Fatty-acid-CoA thioesterase (octadecenoate) (FACOAE181)
   H2O + Octadecenoyl-CoA (n-C18:1CoA) → CoA + H+ + Octadecenoate (n-C18:1)  (cytosol)
   Genes: WP_078239117.1

88. Fatty-acid-CoA ligase (hexanoate transport via vectoral Co-A coupling) (FACOAL60t2pp)
   ATP [cytosol] + CoA [cytosol] + H+ [periplasm] + Hexanoate (n-C6:0) [periplasm] → AMP [cytosol] + H+ [cytosol] + Hexanoyl-CoA (n-C6:0CoA) [cytosol] + Diphosphate [cytosol]
   Genes: WP_078240714.1

89. Fatty-acid-CoA thioesterase (hexanoate) (FACOAE60)
   H2O + Hexanoyl-CoA (n-C6:0CoA) → CoA + H+ + Hexanoate (n-C6:0)  (cytosol)
   Genes: WP_078239117.1

90. Fatty-acid-CoA ligase (octanoate transport via vectoral Co-A coupling) (FACOAL80t2pp)
   ATP [cytosol] + CoA [cytosol] + H+ [periplasm] + Octanoate (n-C8:0) [periplasm] → AMP [cytosol] + H+ [cytosol] + Octanoyl-CoA (n-C8:0CoA) [cytosol] + Diphosphate [cytosol]
   Genes: WP_078240714.1

91. Fatty-acid-CoA thioesterase (octanoate) (FACOAE80)
   H2O + Octanoyl-CoA (n-C8:0CoA) → CoA + H+ + Octanoate (n-C8:0)  (cytosol)
   Genes: WP_078239117.1

92. Glucosamine-1-phosphate N-acetyltransferase (G1PACT), EC 2.3.1.157
   Acetyl-CoA + D-Glucosamine 1-phosphate → N-Acetyl-D-glucosamine 1-phosphate + CoA + H+  (cytosol)
   Genes: WP_078239628.1

93. UDP-N-acetylglucosamine diphosphorylase (UAGDP), EC 2.7.7.23
   N-Acetyl-D-glucosamine 1-phosphate + H+ + UTP → Diphosphate + UDP-N-acetyl-D-glucosamine  (cytosol)
   Genes: WP_078239628.1

94. UDP-N-acetylglucosamine 1-carboxyvinyltransferase (UAGCVT), EC 2.5.1.7
   Phosphoenolpyruvate + UDP-N-acetyl-D-glucosamine → Phosphate + UDP-N-acetyl-3-O-(1-carboxyvinyl)-D-glucosamine  (cytosol)
   Genes: WP_078240202.1

95. UDP-N-acetylenolpyruvoylglucosamine reductase (UAPGR), EC 1.3.1.98
   H+ + NADPH + UDP-N-acetyl-3-O-(1-carboxyvinyl)-D-glucosamine → NADP+ + UDP-N-acetylmuramate  (cytosol)
   Genes: WP_078239194.1

96. UDP-N-acetylmuramoyl-L-alanine synthetase (UAMAS), EC 6.3.2.8
   L-Alanine + ATP + UDP-N-acetylmuramate → ADP + H+ + Phosphate + UDP-N-acetylmuramoyl-L-alanine  (cytosol)
   Genes: WP_078238761.1

97. UDP-N-acetylmuramoyl-L-alanyl-D-glutamate synthetase (UAMAGS), EC 6.3.2.9
   ATP + D-Glutamate + UDP-N-acetylmuramoyl-L-alanine → ADP + H+ + Phosphate + UDP-N-acetylmuramoyl-L-alanyl-D-glutamate  (cytosol)
   Genes: WP_078238764.1

98. UDP-N-acetylmuramoyl-L-alanyl-D-glutamyl-meso-2,6-diaminopimelate synthetase (UAAGDS), EC 6.3.2.13
   Meso-2,6-Diaminoheptanedioate + ATP + UDP-N-acetylmuramoyl-L-alanyl-D-glutamate → ADP + H+ + Phosphate + UDP-N-acetylmuramoyl-L-alanyl-D-gamma-glutamyl-meso-2,6-diaminopimelate  (cytosol)
   Genes: WP_078238767.1

99. UTP-glucose-1-phosphate uridylyltransferase (irreversible) (GALUi), EC 2.7.7.9
   D-Glucose 1-phosphate + H+ + UTP → Diphosphate + UDPglucose  (cytosol)
   Genes: WP_078239426.1 or WP_078239894.1

100. UDPglucose 6-dehydrogenase (UDPGD), EC 1.1.1.22
   H2O + 2 NAD+ + UDPglucose → 3 H+ + 2 NADH + UDP-D-glucuronate  (cytosol)
   Genes: WP_078240378.1

101. GDP-mannose phyrophosphatase (GDPMNP), EC 3.6.1.21
   GDP-D-mannose + H2O → GMP + 2 H+ + D-Mannose 1-phosphate  (cytosol)

102. Glutamine-fructose-6-phosphate transaminase (GF6PTA), EC 2.6.1.16
   D-Fructose 6-phosphate + L-Glutamine → D-Glucosamine 6-phosphate + L-Glutamate  (cytosol)
   Genes: WP_078240107.1

103. Phosphoglucosamine mutase (PGAMT), EC 5.4.2.10
   D-Glucosamine 1-phosphate ⇌ D-Glucosamine 6-phosphate  (cytosol)
   Genes: WP_078240612.1

104. Glutamate racemase (GLUR), EC 5.1.1.3
   D-Glutamate ⇌ L-Glutamate  (cytosol)
   Genes: WP_078238945.1

105. Myo-inositol 1-phosphatase (MI1PP), EC 3.1.3.25
   H2O + 1D-myo-Inositol 1-phosphate → Myo-Inositol + Phosphate  (cytosol)
   Genes: WP_078239961.1

106. Phosphlipase A (phosphatidylethanolamine) (PLIPA2)
   H2O + 0.02 Phosphatidylethanolamine (ecoli) → H+ + 0.36 Hexadecanoate (n-C16:0) + 0.07 Hexadecenoate (n-C16:1) + 0.5 Octadecenoate (n-C18:1) + 0.02 Tetradecanoate (n-C14:0) + 0.05 Tetradecenoate (n-C14:1) + 0.02 Acyl-glycerophosphoethanolamine (E.coli)  (cytosol)

107. Lysophospholipase L (acyl-glycerophosphoethanolamine) (LPLIPA2)
   H2O + 0.02 Acyl-glycerophosphoethanolamine (E.coli) → Sn-Glycero-3-phosphoethanolamine + H+ + 0.36 Hexadecanoate (n-C16:0) + 0.07 Hexadecenoate (n-C16:1) + 0.5 Octadecenoate (n-C18:1) + 0.02 Tetradecanoate (n-C14:0) + 0.05 Tetradecenoate (n-C14:1)  (cytosol)

108. Undecaprenyl-diphosphatase (UDCPDP)
   H2O + Undecaprenyl diphosphate → H+ + Phosphate + Undecaprenyl phosphate  (cytosol)
   Genes: WP_078240529.1

109. Undecaprenyl phosphate 4-amino-4-deoxy L-arabinose synthase (UPLA4NT)
   Undecaprenyl phosphate + Uridine 5''-diphospho-{beta}-4-deoxy-4-amino-L-arabinose → Undecaprenyl phosphate-4-amino-4-deoxy-L-arabinose + UDP  (cytosol)